Organism: Cyprinus carpio carpio. Proteins placed by automatic annotation (unreviewed entries).

Member: molybdopterin synthase (EC 2.8.1.12). Genes: MOCS2 (A0A8C0YNV1)
  2 [molybdopterin-synthase sulfur-carrier protein]-C-terminal-Gly-aminoethanethioate + cyclic pyranopterin phosphate + H2O = molybdopterin + 2 [molybdopterin-synthase sulfur-carrier protein]-C-terminal Gly-Gly + 2 H(+) [RHEA:26333]
Member: molybdopterin molybdotransferase (EC 2.10.1.1); molybdopterin adenylyltransferase (EC 2.7.7.75). Genes: ENSCCRG00000080356.1 (A0A8C1BCJ7), ENSCCRG00000056188.1 (A0A8C1BCW7), ENSCCRG00000036584.2 (A0A8C1EP33)
  adenylyl-molybdopterin + molybdate = Mo-molybdopterin + AMP + H(+) [RHEA:35047]
  molybdopterin + ATP + H(+) = adenylyl-molybdopterin + diphosphate [RHEA:31331]

Pathway: molybdopterin biosynthesis (cofactor biosynthesis) in Cyprinus carpio carpio.
